# Propanoate metabolism - Denitrovibrio acetiphilus
KEGG pathway dap00640
Organism: Denitrovibrio acetiphilus (Prokaryotes > Bacteria > Deferribacterota > Denitrovibrio)
Genes are placed on KEGG's reference pathway by orthology. The organism may not use every step.
Class: Metabolism > Carbohydrate metabolism

[Propanoyl-CoA metabolism, propanoyl-CoA => succinyl-CoA (module M00741, partly present)]
(1) Propanoyl-CoA => (S)-Methylmalonyl-CoA. ATP + Propanoyl-CoA + HCO3- <=> ADP + Orthophosphate + (S)-Methylmalonyl-CoA (R01859, EC 6.4.1.3). Catalysed by propionyl-CoA carboxylase beta subunit: Dacet_1933.
(2) (S)-Methylmalonyl-CoA <=> (R)-Methylmalonyl-CoA. (R)-Methylmalonyl-CoA <=> (S)-Methylmalonyl-CoA (R02765, EC 5.1.99.1). Catalysed by methylmalonyl-CoA/ethylmalonyl-CoA epimerase: Dacet_2428.
(3) (R)-Methylmalonyl-CoA <=> Succinyl-CoA (R00833, EC 5.4.99.2). Catalysed by methylmalonyl-CoA mutase: Dacet_1930.

[Further reactions]
- (Z)-But-2-ene-1,2,3-tricarboxylate <=> (2S,3R)-3-Hydroxybutane-1,2,3-tricarboxylate. (2S,3R)-3-Hydroxybutane-1,2,3-tricarboxylate <=> (Z)-But-2-ene-1,2,3-tricarboxylate + H2O (R04425, EC 4.2.1.99). Catalysed by aconitate hydratase 2 / 2-methylisocitrate dehydratase: Dacet_2353.
- Propanoyl-CoA <=> Propionyladenylate. Propionyladenylate + CoA <=> AMP + Propanoyl-CoA (R00926, EC 6.2.1.1). Catalysed by acetyl-CoA synthetase: Dacet_1247.
- Propionyladenylate <=> Propanoate. ATP + Propanoate <=> Diphosphate + Propionyladenylate (R01354, EC 6.2.1.1). Catalysed by acetyl-CoA synthetase: Dacet_1247.
- Propanoyl phosphate <=> Propanoyl-CoA. Propanoyl-CoA + Orthophosphate <=> Propanoyl phosphate + CoA (R00921, EC 2.3.1.8). Catalysed by phosphate acetyltransferase: Dacet_2900.
- Enzyme N6-(dihydrolipoyl)lysine => Enzyme N6-(lipoyl)lysine. Enzyme N6-(dihydrolipoyl)lysine + NAD+ <=> Enzyme N6-(lipoyl)lysine + NADH + H+ (R07618, EC 1.8.1.4). Catalysed by dihydrolipoyl dehydrogenase: Dacet_1440.
- Propanoate <=> Propanoyl phosphate. ATP + Propanoate <=> ADP + Propanoyl phosphate (R01353, EC 2.7.2.1). Catalysed by acetate kinase: Dacet_2901.
- Propenoyl-CoA => Propanoyl-CoA. Propanoyl-CoA + NADP+ <=> Propenoyl-CoA + NADPH + H+ (R00919, EC 1.3.1.-). Catalysed by acrylyl-CoA reductase (NADPH): Dacet_0838.
- Acetyl-CoA => Malonyl-CoA. ATP + Acetyl-CoA + HCO3- <=> ADP + Orthophosphate + Malonyl-CoA (R00742, EC 6.4.1.2). Catalysed by acetyl-CoA carboxylase, biotin carboxylase subunit: Dacet_0066, Dacet_1932; acetyl-CoA carboxylase carboxyl transferase subunit alpha: Dacet_1768; acetyl-CoA carboxylase carboxyl transferase subunit beta: Dacet_1859; acetyl-CoA carboxylase biotin carboxyl carrier protein: Dacet_0065.
- Succinate <=> Succinyl-CoA. ATP + Succinate + CoA <=> ADP + Orthophosphate + Succinyl-CoA (R00405, EC 6.2.1.5). Catalysed by succinyl-CoA synthetase alpha subunit: Dacet_2344; succinyl-CoA synthetase beta subunit: Dacet_2345.
- Methylglyoxal => Hydroxyacetone. Methylglyoxal + NADPH + H+ <=> Hydroxyacetone + NADP+ (R02528, EC 1.1.1.-). Catalysed by NADP-dependent alcohol dehydrogenase: Dacet_1425.
